Type II secretion/Type IV pili in Lutimonas YSD2104

Genome GCF_030503675.1 (Bacteroidota); 1 of 27 orthologous groups present.

- PilF, Type IV pilus assembly pilotin PilF, contains TPR repeats (COG3063): QZH61_RS03425 (WP_302044913.1, 1186 aa), QZH61_RS10035 (WP_302043196.1, 463 aa)
Not found in this genome: EpsS (COG6003), FimT (COG4970), GspC (COG3031), GspD (COG1450), GspE (COG2804), GspF (COG1459), GspL (COG4972), GspM (COG3166), GspN (COG6001), GspO (COG1989), GspO (COG2165), GspS (COG6002), ComE (COG4796), PulJ (COG4795), PilO (COG3167), FimV (COG3170), PilA (COG4969), PilE (COG4968), PilJ (COG6004), PilT (COG2805), PilV (COG4967), PilW (COG4966), PilX (COG4726), PilY1 (COG3419), PilX2 (COG6006), PilY2 (COG6005)
